Organism: Ovis aries

Ligands in cell-cell communication lists:
1. AVP (Vasopressin-neurophysin 2-copeptin (Fragment)): listed by ConnectomeDB2025; inferred from the human pair; PMID 12446593, 15084136, 16158071, 8955347
2. OXT (Oxytocin-neurophysin 1): listed by ConnectomeDB2025; inferred from the human pair; PMID 10519430, 10698266, 12660315, 1313946, 7475979

Receptor: OXTR
Protein name: Oxytocin receptor